Glycerophospholipid metabolism in Aliidongia dinghuensis

Class: Membrane lipid metabolism. Proteins placed by automatic annotation (unreviewed entries).

Member: glycerol-3-phosphate dehydrogenase [NAD(P)(+)] (EC 1.1.1.94); glycerol-3-phosphate dehydrogenase (NAD(+)) (EC 1.1.1.8). Genes: gpsA (GCM10011611_41430, A0A8J2YWJ8)
  sn-glycerol 3-phosphate + NAD(+) = dihydroxyacetone phosphate + NADH + H(+) [RHEA:11092]
  sn-glycerol 3-phosphate + NADP(+) = dihydroxyacetone phosphate + NADPH + H(+) [RHEA:11096]
